EMBL GEMs Flavobacterium crassostreae LPB0076: Transport, Outer Membrane Porin
Organism: Flavobacterium crassostreae LPB0076
53 reactions and 4 genes.
The model file names no subsystems; reactions are grouped by the subsystem or pathway that their identifiers have in BiGG, VMH, KEGG or MetaCyc, so a group may be only a fragment of its pathway.

- L-alanine-D-glutamate-meso-2,6-diaminoheptanedioate [extracellular space] ⇌ L-alanine-D-glutamate-meso-2,6-diaminoheptanedioate [periplasm]. LalaDgluMdap (tripeptide) transport via diffusion (extracellular to periplasm), no gene assigned.
- L-alanine-D-glutamate-meso-2,6-diaminoheptanedioate-D-alanine [extracellular space] ⇌ L-alanine-D-glutamate-meso-2,6-diaminoheptanedioate-D-alanine [periplasm]. LalaDgluMdapDala (pentapeptide) transport via diffusion (extracellular to periplasm), no gene assigned.
- Acetate [extracellular space] ⇌ Acetate [periplasm]. Acetate transport via diffusion (extracellular to periplasm), encoded by WP_066332026.1 or WP_066334933.1.
- D-Alanyl-D-alanine [extracellular space] ⇌ D-Alanyl-D-alanine [periplasm]. D-alanyl-D-alanine (DalaDala) transport via diffusion (extracellular to periplasm), no gene assigned.
- L-Asparagine [extracellular space] ⇌ L-Asparagine [periplasm]. L-asparagine transport via diffusion (extracellular to periplasm), no gene assigned.
- Arsenite [extracellular space] ⇌ Arsenite [periplasm]. Arsenite transport via diffusion (extracellular to periplasm), no gene assigned.
- L-Aspartate [extracellular space] ⇌ L-Aspartate [periplasm]. L-aspartate transport via diffusion (extracellular to periplasm), no gene assigned.
- Butyrate (n-C4:0) [extracellular space] ⇌ Butyrate (n-C4:0) [periplasm]. Butyrate transport via diffusion (extracellular to periplasm), encoded by WP_066332026.1 or WP_066334933.1.
- Calcium [extracellular space] ⇌ Calcium [periplasm]. Calcium (Ca+2) transport via diffusion (extracellular to periplasm) (EC 3.6.3.8), encoded by WP_066332026.1 or WP_066334933.1.
- Chloride [extracellular space] ⇌ Chloride [periplasm]. Chloride (Cl-1) transport via diffusion (extracellular to periplasm), encoded by WP_066332026.1 or WP_066334933.1.
- CO2 [extracellular space] ⇌ CO2 [periplasm]. CO2 transport via diffusion (extracellular to periplasm), encoded by WP_066332026.1 or WP_066334933.1.
- Co2+ [extracellular space] ⇌ Co2+ [periplasm]. Cobalt (Co+2) transport via diffusion (extracellular to periplasm), encoded by WP_066332026.1 or WP_066334933.1.
- Cu2+ [extracellular space] ⇌ Cu2+ [periplasm]. Copper (Cu+2) transport via diffusion (extracellular to periplasm), encoded by WP_066332026.1 or WP_066334933.1.
- L-Cysteine [extracellular space] ⇌ L-Cysteine [periplasm]. L-cysteine transport via diffusion (extracellular to periplasm), no gene assigned.
- D-Alanine [extracellular space] ⇌ D-Alanine [periplasm]. D-Alanine transport via diffusion (extracellular to periplasm), no gene assigned.
- Deoxyguanosine [extracellular space] ⇌ Deoxyguanosine [periplasm]. Deoxyguanosine transport via diffusion (extracellular to periplasm), no gene assigned.
- Deoxyinosine [extracellular space] ⇌ Deoxyinosine [periplasm]. Deoxyinosine transport via diffusion (extracellular to periplasm), no gene assigned.
- Ethanol [extracellular space] ⇌ Ethanol [periplasm]. Ethanol transport via diffusion (extracellular to periplasm), encoded by WP_066332026.1 or WP_066334933.1.
- Fe2+ [extracellular space] ⇌ Fe2+ [periplasm]. Iron (II) transport via diffusion (extracellular to periplasm), encoded by WP_066332026.1 or WP_066334933.1.
- Fe3+ [extracellular space] ⇌ Fe3+ [periplasm]. Iron (III) transport via diffusion (extracellular to periplasm), encoded by WP_066332026.1 or WP_066334933.1.
- Formate [extracellular space] ⇌ Formate [periplasm]. Formate transport via diffusion (extracellular to periplasm), encoded by WP_066332026.1 or WP_066334933.1.
- Fumarate [extracellular space] ⇌ Fumarate [periplasm]. Fumarate transport via diffusion (extracellular to periplasm), no gene assigned.
- D-Glucose 1-phosphate [extracellular space] ⇌ D-Glucose 1-phosphate [periplasm]. D-glucose 1-phosphate transport via diffusion, no gene assigned.
- Sn-Glycero-3-phosphoethanolamine [extracellular space] ⇌ Sn-Glycero-3-phosphoethanolamine [periplasm]. Glycero-3-phosphoethanolamine transport via diffusion (extracellular to periplasm), no gene assigned.
- Alpha-D-Galactose 1-phosphate [extracellular space] ⇌ Alpha-D-Galactose 1-phosphate [periplasm]. D-galactose 1-phosphate transport via diffusion (extracellular to periplasm), no gene assigned.
- D-Glucose [extracellular space] ⇌ D-Glucose [periplasm]. Glucose transport via diffusion (extracellular to periplasm), no gene assigned.
- D-Glucuronate [extracellular space] ⇌ D-Glucuronate [periplasm]. D-glucuronat transport via diffusion (extracellular to periplasm), encoded by WP_066332026.1 or WP_066334933.1.
- L-Glutamine [extracellular space] ⇌ L-Glutamine [periplasm]. L-glutamine transport via diffusion (extracellular to periplasm), no gene assigned.
- Glycerol [extracellular space] ⇌ Glycerol [periplasm]. Glycerol transport via diffusion (extracellular to periplasm), encoded by WP_066332026.1 or WP_066334933.1.
- Guanosine [extracellular space] ⇌ Guanosine [periplasm]. Guanosine transport via diffusion (extracellular to periplasm), no gene assigned.
- H2O [extracellular space] ⇌ H2O [periplasm]. H2O transport via diffusion (extracellular to periplasm), encoded by WP_066332026.1 or WP_066334933.1 or WP_066334974.1 or WP_078055244.1 (can also be spontaneous).
- H2 [extracellular space] ⇌ H2 [periplasm]. Hydrogen transport via diffusion (extracellular to periplasm), encoded by WP_066332026.1 or WP_066334933.1.
- H+ [extracellular space] ⇌ H+ [periplasm]. Proton transport via diffusion (extracellular to periplasm), encoded by WP_066332026.1 or WP_066334933.1.
- Hypoxanthine [extracellular space] ⇌ Hypoxanthine [periplasm]. Hypoxanthine transport via diffusion (extracellular to periplasm), encoded by WP_066332026.1 or WP_066334933.1.
- L-Isoleucine [extracellular space] ⇌ L-Isoleucine [periplasm]. L-isoleucine transport via diffusion (extracellular to periplasm), encoded by WP_066332026.1 or WP_066334933.1.
- Indole [extracellular space] ⇌ Indole [periplasm]. Indole transport via diffusion (extracellular to periplasm), no gene assigned.
- Potassium [extracellular space] ⇌ Potassium [periplasm]. Potassium transport via diffusion (extracellular to periplasm), encoded by WP_066332026.1 or WP_066334933.1.
- L-alanine-L-glutamate [extracellular space] ⇌ L-alanine-L-glutamate [periplasm]. L-alanyl-L-glutamate transport via diffusion (extracellular to periplasm), no gene assigned.
- L-Leucine [extracellular space] ⇌ L-Leucine [periplasm]. L-leucine transport via diffusion (extracellular to periplasm), encoded by WP_066332026.1 or WP_066334933.1.
- Methanol [extracellular space] ⇌ Methanol [periplasm]. Methanol transport via diffusion (extracellular to periplasm), encoded by WP_066332026.1 or WP_066334933.1.
- Magnesium [extracellular space] ⇌ Magnesium [periplasm]. Magnesium (Mg+2) transport via diffusion (extracellular to periplasm), encoded by WP_066332026.1 or WP_066334933.1.
- Sodium [extracellular space] ⇌ Sodium [periplasm]. Sodium transport via diffusion (extracellular to periplasm), encoded by WP_066332026.1 or WP_066334933.1.
- Ammonium [extracellular space] ⇌ Ammonium [periplasm]. Ammonia transport via diffusion (extracellular to periplasm), encoded by WP_066332026.1 or WP_066334933.1 (can also be spontaneous).
- Nickel [extracellular space] ⇌ Nickel [periplasm]. Nickel transport via diffusion (extracellular to periplasm), encoded by WP_066332026.1 or WP_066334933.1.
- Nitrite [extracellular space] ⇌ Nitrite [periplasm]. Nitrite transport via diffusion (extracellular to periplasm), encoded by WP_066332026.1 or WP_066334933.1.
- Nitrate [extracellular space] ⇌ Nitrate [periplasm]. Nitrate transport via diffusion (extracellular to periplasm), encoded by WP_066332026.1 or WP_066334933.1.
- Phosphate [extracellular space] ⇌ Phosphate [periplasm]. Phosphate transport via diffusion (extracellular to periplasm), encoded by WP_066332026.1 or WP_066334933.1.
- Propionate (n-C3:0) [extracellular space] ⇌ Propionate (n-C3:0) [periplasm]. Propionate transport via diffusion, encoded by WP_066332026.1 or WP_066334933.1.
- Pyruvate [extracellular space] ⇌ Pyruvate [periplasm]. Pyruvate transport via diffusion (extracellular to periplasm), encoded by WP_066332026.1 or WP_066334933.1.
- Sulfate [extracellular space] ⇌ Sulfate [periplasm]. Sulfate transport via diffusion (extracellular to periplasm), encoded by WP_066332026.1 or WP_066334933.1.
- D-Tagatose [extracellular space] ⇌ D-Tagatose [periplasm]. D Tagatose transport via diffusion extracellular to periplasm, no gene assigned.
- L-Valine [extracellular space] ⇌ L-Valine [periplasm]. L-valine transport via diffusion (extracellular to periplasm), encoded by WP_066332026.1 or WP_066334933.1.
- Zinc [extracellular space] ⇌ Zinc [periplasm]. Zinc (Zn+2) transport via diffusion (extracellular to periplasm), encoded by WP_066332026.1 or WP_066334933.1.

Genes: WP_066332026.1, WP_066334933.1, WP_066334974.1, WP_078055244.1